# Araha.3868s0018 targets

Organism: Arabidopsis halleri
Source: PlantRegMap
Method: promoter motif matches that lie in conserved elements or pass the FunTFBS conservation filter

Targets with a functional binding site (FunTFBS) (33):
Araha.0367s0003, Araha.0418s0004, Araha.0656s0005, Araha.0656s0009, Araha.0887s0013, Araha.0993s0003, Araha.10959s0003, Araha.12795s0003, Araha.13178s0008, Araha.1329s0013, Araha.14007s0014, Araha.14898s0002, Araha.14933s0005, Araha.17178s0008, Araha.17470s0016, Araha.18846s0009, Araha.18939s0004, Araha.19508s0001, Araha.2135s0001, Araha.23593s0005, Araha.2449s0011, Araha.2449s0012, Araha.2594s0001, Araha.32924s0004, Araha.3774s0009,
Araha.4820s0020, Araha.4820s0021, Araha.5821s0008, Araha.6236s0007, Araha.6604s0006, Araha.8671s0008, Araha.8671s0009, Araha.9570s0013

Targets with a motif in a conserved element (108):
Araha.9941s0003, Araha.4657s0002, Araha.18459s0017, Araha.3067s0001, Araha.3205s0027, Araha.3093s0017, Araha.3451s0016, Araha.18277s0006, Araha.32691s0003, Araha.28394s0004, Araha.5856s0006, Araha.26713s0003, Araha.58822s0004, Araha.6616s0004, Araha.0443s0002, Araha.2249s0008, Araha.4353s0018, Araha.4834s0004, Araha.3362s0046, Araha.2292s0007, Araha.0391s0005, Araha.8604s0002, Araha.1283s0002, Araha.11976s0001, Araha.4280s0006,
Araha.1192s0006, Araha.7612s0021, Araha.27704s0006, Araha.31350s0002, Araha.18756s0003, Araha.5052s0001, Araha.0246s0003, Araha.24952s0001, Araha.61158s0005, Araha.7188s0001, Araha.2099s0008, Araha.19218s0004, Araha.39953s0002, Araha.8678s0002, Araha.5348s0010, Araha.7513s0009, Araha.13949s0004, Araha.30043s0006, Araha.1138s0013, Araha.12162s0004, Araha.0005s0003, Araha.25051s0007, Araha.5534s0011, Araha.10463s0007, Araha.3282s0005,
Araha.12231s0002, Araha.10968s0004, Araha.8678s0011, Araha.2687s0002, Araha.1964s0010, Araha.4956s0002, Araha.1122s0010, Araha.44686s0002, Araha.30022s0006, Araha.7513s0012, Araha.11900s0001, Araha.51168s0002, Araha.4056s0003, Araha.6699s0011, Araha.49879s0007, Araha.5438s0004, Araha.3105s0006, Araha.11126s0017, Araha.18278s0013, Araha.22556s0002, Araha.1964s0001, Araha.21693s0001, Araha.1407s0039, Araha.6928s0006, Araha.1138s0030,
Araha.9057s0005, Araha.50558s0001, Araha.2459s0008, Araha.2687s0009, Araha.13516s0014, Araha.2615s0002, Araha.12162s0003, Araha.4197s0008, Araha.13695s0002, Araha.11551s0017, Araha.12210s0010, Araha.5150s0005, Araha.0129s0001, Araha.5102s0008, Araha.14169s0001, Araha.2923s0003, Araha.1407s0038, Araha.8092s0021, Araha.1421s0007, Araha.2722s0002, Araha.2295s0002, Araha.2561s0014, Araha.4834s0003, Araha.15521s0004, Araha.10017s0015,
Araha.11010s0004, Araha.12661s0009, Araha.14926s0005, Araha.43843s0001, Araha.27810s0007, Araha.21360s0001, Araha.5353s0004, Araha.1790s0008
